L-cysteine biosynthesis in Albidovulum inexpectatum

Class: Amino-acid biosynthesis. Proteins placed by automatic annotation (unreviewed entries).

Sub-pathway: L-cysteine from L-serine
Step 1 of 2: serine O-acetyltransferase (EC 2.3.1.30). Genes: LV82_01358 (A0A2S5JIR2)
  L-serine + acetyl-CoA = O-acetyl-L-serine + CoA [RHEA:24560]
